A KEGG organism pathway
Organism: Citrobacter farmeri (Prokaryotes > Bacteria > Enterobacteria > Citrobacter)
Genes are placed on KEGG's reference pathway by orthology. The organism may not use every step.

Reactions:
  2,5-Dichloro-carboxymethylenebut-2-en-4-olide => 2,5-Dichloro-4-oxohex-2-enedioate. 2,5-Dichloro-carboxymethylenebut-2-en-4-olide + H2O <=> 2,5-Dichloro-4-oxohex-2-enedioate (R06835, EC 3.1.1.45). Catalysed by carboxymethylenebutenolidase: CI104_04005, CI104_24720.
  cis-2-Chloro-4-carboxymethylenebut-2-en-1,4-olide => 2-Chloromaleylacetate. cis-2-Chloro-4-carboxymethylenebut-2-en-1,4-olide + H2O <=> 2-Chloromaleylacetate (R05511, EC 3.1.1.45). Catalysed by carboxymethylenebutenolidase: CI104_04005, CI104_24720.
  trans-4-Carboxymethylenebut-2-en-4-olide => 2-Maleylacetate. trans-4-Carboxymethylenebut-2-en-4-olide + H2O <=> 2-Maleylacetate (R06838, EC 3.1.1.45). Catalysed by carboxymethylenebutenolidase: CI104_04005, CI104_24720.
  4-Chlorocatechol => 3-Chloro-cis,cis-muconate. 4-Chlorocatechol + Oxygen <=> 3-Chloro-cis,cis-muconate (R04258, EC 1.13.11.1). Catalysed by catechol 1,2-dioxygenase: catA (CI104_13195).
  cis-4-Carboxymethylenebut-2-en-4-olide => 2-Maleylacetate. cis-4-Carboxymethylenebut-2-en-4-olide + H2O <=> 2-Maleylacetate (R03893, EC 3.1.1.45). Catalysed by carboxymethylenebutenolidase: CI104_04005, CI104_24720.
  3-Chloro-cis,cis-muconate => Protoanemonin. 3-Chloro-cis,cis-muconate <=> Protoanemonin + Hydrochloric acid + CO2 (R05390, EC 5.5.1.1). Catalysed by muconate cycloisomerase: CI104_13205.
  Protoanemonin => cis-Acetylacrylate. Protoanemonin + H2O <=> cis-Acetylacrylate (R05510, EC 3.1.1.45). Catalysed by carboxymethylenebutenolidase: CI104_04005, CI104_24720.
  Tetrachlorocatechol => Tetrachloro-cis,cis-muconate. Tetrachlorocatechol + Oxygen <=> Tetrachloro-cis,cis-muconate (R09134, EC 1.13.11.1). Catalysed by catechol 1,2-dioxygenase: catA.
  2,3,5-Trichlorodienelactone => 2,3,5-Trichloromaleylacetate. 2,3,5-Trichlorodienelactone + H2O <=> 2,3,5-Trichloromaleylacetate (R09136, EC 3.1.1.45). Catalysed by carboxymethylenebutenolidase: CI104_04005, CI104_24720.

This pathway is Chlorocyclohexane and chlorobenzene degradation - Citrobacter farmeri.
KEGG pathway cfar00361
Class: Metabolism > Xenobiotics biodegradation and metabolism
